Organism: Hymenobacter nivis. Proteins placed by automatic annotation (unreviewed entries).

Sub-pathway: (S)-tetrahydrodipicolinate from L-aspartate
Step 1 of 4: aspartate kinase (EC 2.7.2.4). Genes: DDQ68_03470 (A0A2Z3GTB9), EAH73_10940 (A0A502GVB6)
  L-aspartate + ATP = 4-phospho-L-aspartate + ADP [RHEA:23776]
Step 1 of 4: aspartate kinase (EC 2.7.2.4); homoserine dehydrogenase (EC 1.1.1.3). Genes: EAH73_17650 (A0A502GMZ4)
  L-aspartate + ATP = 4-phospho-L-aspartate + ADP [RHEA:23776]
  L-homoserine + NAD(+) = L-aspartate 4-semialdehyde + NADH + H(+) [RHEA:15757]
  L-homoserine + NADP(+) = L-aspartate 4-semialdehyde + NADPH + H(+) [RHEA:15761]
Step 1 of 4: aspartate kinase (EC 2.7.2.4); homoserine dehydrogenase (EC 1.1.1.3). Genes: DDQ68_15790 (A0A2Z3GQX3)
  L-aspartate + ATP = 4-phospho-L-aspartate + ADP [RHEA:23776]
  L-homoserine + NADP(+) = L-aspartate 4-semialdehyde + NADPH + H(+) [RHEA:15761]
  L-homoserine + NAD(+) = L-aspartate 4-semialdehyde + NADH + H(+) [RHEA:15757]
Step 2 of 4: aspartate-semialdehyde dehydrogenase (EC 1.2.1.11). Genes: asd (DDQ68_13345, A0A2Z3GNE7), asd (EAH73_15650, A0A502GSI2)
  L-aspartate 4-semialdehyde + phosphate + NADP(+) = 4-phospho-L-aspartate + NADPH + H(+) [RHEA:24284]
Step 3 of 4: 4-hydroxy-tetrahydrodipicolinate synthase (EC 4.3.3.7). Genes: dapA (DDQ68_03345, A0A2Z3GGA9), dapA (EAH73_16680, A0A502GRR8)
  L-aspartate 4-semialdehyde + pyruvate = (2S,4S)-4-hydroxy-2,3,4,5-tetrahydrodipicolinate + H2O + H(+) [RHEA:34171]

Sub-pathway: DL-2,6-diaminopimelate from LL-2,6-diaminopimelate
Step 1 of 1: diaminopimelate epimerase (EC 5.1.1.7). Genes: dapF (DDQ68_12515, A0A2Z3GIF3), dapF (EAH73_05130, A0A502H0C4)
  (2S,6S)-2,6-diaminopimelate = meso-2,6-diaminopimelate [RHEA:15393]

Sub-pathway: L-lysine from DL-2,6-diaminopimelate
Step 1 of 1: diaminopimelate decarboxylase (EC 4.1.1.20). Genes: lysA (DDQ68_16425, A0A2Z3GK75), lysA (EAH73_13930, A0A502GX35)
  meso-2,6-diaminopimelate + H(+) = L-lysine + CO2 [RHEA:15101]

Pathway: L-lysine biosynthesis via DAP pathway (amino-acid biosynthesis) in Hymenobacter nivis.
